Organism: Aquipseudomonas guryensis. Proteins placed by automatic annotation (unreviewed entries).

Sub-pathway: L-glutamate 5-semialdehyde from L-glutamate
Step 1 of 2: glutamate 5-kinase (EC 2.7.2.11). Genes: proB (H3H45_01685, A0A7W4H221)
  L-glutamate + ATP = L-glutamyl 5-phosphate + ADP [RHEA:14877]
Step 2 of 2: glutamate-5-semialdehyde dehydrogenase (EC 1.2.1.41). Genes: proA (H3H45_02145, A0A7W4H1Y0)
  L-glutamate 5-semialdehyde + phosphate + NADP(+) = L-glutamyl 5-phosphate + NADPH + H(+) [RHEA:19541]

Sub-pathway: L-proline from L-glutamate 5-semialdehyde
Step 1 of 1: pyrroline-5-carboxylate reductase (EC 1.5.1.2). Genes: proC (H3H45_05995, A0A7W4H2S6)
  L-proline + NAD(+) = (S)-1-pyrroline-5-carboxylate + NADH + 2 H(+) [RHEA:14105]
  L-proline + NADP(+) = (S)-1-pyrroline-5-carboxylate + NADPH + 2 H(+) [RHEA:14109]

Pathway: L-proline biosynthesis (amino-acid biosynthesis) in Aquipseudomonas guryensis.
